Organism: Amborella trichopoda

Inferred computationally, by protein orthology, from the curated rice pathway; names of forms and residue numbers follow that pathway's proteins.

Steps (the source gives no order):

Reaction 1: 2-dehydro-3-deoxyphosphooctonate aldolase
Equation: D-arabinose 5-phosphate + H2O + PEP -> 3-deoxy-D-manno-octulosonate 8-P + Pi
Compartment: cytosol
Enzyme or catalyst: Homologues of 2-dehydro-3-deoxyphosphooctonate aldolase (LOC_OS12G10784.1), 3-deoxy-8-phosphooctulonate synthase activity (EC 2.5.1.55)
Where:
  D-arabinose 5-phosphate = aldehydo-D-arabinose 5-phosphate
  PEP = phosphonatoenolpyruvate
  3-deoxy-D-manno-octulosonate 8-P = 8-phospho-3-deoxy-D-manno-oct-2-ulosonic acid
  Homologues of 2-dehydro-3-deoxyphosphooctonate aldolase (LOC_OS12G10784.1) = any of LOC18438081, LOC18448579

Reaction 2: 3-deoxy-manno-octulosonate cytidylyltransferase
Equation: 3-deoxy-D-manno-octulosonate + CTP -> CMP-3-deoxy-D-manno-octulosonate + PPi
Compartment: cytosol
Enzyme or catalyst: Homologues of 3-deoxy-manno-octulosonate cytidylyltransferase (LOC_OS05G48750.1), 3-deoxy-manno-octulosonate cytidylyltransferase activity (EC 2.7.7.38)
Where:
  3-deoxy-D-manno-octulosonate = keto-3-deoxy-D-manno-octulosonic acid
  CMP-3-deoxy-D-manno-octulosonate = CMP-3-deoxy-alpha-D-manno-octulosonic acid
  Homologues of 3-deoxy-manno-octulosonate cytidylyltransferase (LOC_OS05G48750.1) = any of AMTR_s00058p00143650, CKS

Genes (4): AMTR_s00058p00143650, CKS, LOC18438081, LOC18448579

Name of the pathway: CMP-KDO biosynthesis II (from D-arabinose 5-phosphate)
Plant Reactome R-ATR-1119532; GO: purine deoxyribonucleotide biosynthetic process (GO:0009153)

Part of: Carbohydrate metabolism